DNA replication in Cryptococcus deneoformans JEC21

Class: Genetic information processing. Proteins placed by automatic annotation (unreviewed entries).

Member: ribonucleoside-diphosphate reductase (EC 1.17.4.1). Genes: CNE03330 (Q5KGK1)
  a 2'-deoxyribonucleoside 5'-diphosphate + [thioredoxin]-disulfide + H2O = a ribonucleoside 5'-diphosphate + [thioredoxin]-dithiol [RHEA:23252]
